EMBL GEMs Rufibacter ruber CCM 8646: Transport, Outer Membrane
Organism: Rufibacter ruber CCM 8646
24 reactions and 8 genes.
The model file names no subsystems; reactions are grouped by the subsystem or pathway that their identifiers have in BiGG, VMH, KEGG or MetaCyc, so a group may be only a fragment of its pathway.

1. 4-hydroxybenzaldehyde transport via diffusion (extracellular to periplasm) (4HBALDtex)
   4-Hydroxybenzaldehyde [extracellular space] ⇌ 4-Hydroxybenzaldehyde [periplasm]
   Genes: WP_074987987.1 or WP_082893374.1

2. 4-Hydroxybenzoate transport (extracellular) (4HBZtex)
   4-Hydroxybenzoate [extracellular space] ⇌ 4-Hydroxybenzoate [periplasm]
   Genes: WP_074987987.1 or WP_082893374.1

3. Arsenate transporter (extracellular to periplasm) (ASO4tex)
   Arsenate [extracellular space] ⇌ Arsenate [periplasm]
   Genes: WP_074987987.1 or WP_082893374.1

4. Benzaldehyde transport via diffusion (Extra-organism to periplasm) (BZALtex)
   Benzaldehyde [periplasm] ⇌ Benzaldehyde [extracellular space]
   Genes: WP_074987987.1 or WP_082893374.1

5. Benzoate transport via diffusion (extracellular to periplasm) (BZtex)
   Benzoate [extracellular space] ⇌ Benzoate [periplasm]
   Genes: WP_074987987.1 or WP_082893374.1

6. CHOLS LPAREN ex RPAREN (CHOLS_ex)
   Choline sulfate [extracellular space] ⇌ Choline sulfate [periplasm]
   Genes: WP_066837074.1

7. Fatty acid (dodecanoate) transport via facilitated irreversible diffusion (extracellular to periplasm) (DDCAtexi)
   Dodecanoate (n-C12:0) [extracellular space] → Dodecanoate (n-C12:0) [periplasm]
   Genes: WP_066830352.1

8. Fe-enterobactin transport via ton system (extracellular) (FEENTERtonex)
   Fe-enterobactin [extracellular space] + H+ [periplasm] → H+ [cytosol] + Fe-enterobactin [periplasm]

9. Guanine transport via diffusion (extracellular to periplasm) (GUAtex)
   Guanine [extracellular space] ⇌ Guanine [periplasm]
   Genes: WP_074987987.1 or WP_082893374.1

10. Hexadecanoate transport via facilitated irreversible diffusion (extracellular to periplasm) (HDCAtexi)
   Hexadecanoate (n-C16:0) [extracellular space] → Hexadecanoate (n-C16:0) [periplasm]
   Genes: WP_066830352.1

11. Hexadecenoate transport via facilitated irreversible diffusion (extracellular to periplasm) (HDCEAtexi)
   Hexadecenoate (n-C16:1) [extracellular space] → Hexadecenoate (n-C16:1) [periplasm]
   Genes: WP_066830352.1

12. 4-hydroxyphenylacetate transport via diffusion (extracellular to periplasm) (HPAtex)
   4-Hydroxyphenylacetate [extracellular space] ⇌ 4-Hydroxyphenylacetate [periplasm]
   Genes: WP_066838262.1

13. KDO(2)-lipid IV A transport via vector (periplasm to extracellular) (K2L4Atex)
   KDO(2)-lipid IV(A) [periplasm] → KDO(2)-lipid IV(A) [extracellular space]

14. Octadecanoate transport via facilitated irreversible diffusion (extracellular to periplasm) (OCDCAtexi)
   Octadecanoate (n-C18:0) [extracellular space] → Octadecanoate (n-C18:0) [periplasm]
   Genes: WP_066830352.1

15. Octadecenoate (n-C18:1) transport via facilitated irreversible diffusion (extracellular to periplasm) (OCDCEAtexi)
   Octadecenoate (n-C18:1) [extracellular space] → Octadecenoate (n-C18:1) [periplasm]
   Genes: WP_066830352.1

16. Oxalate:Formate antiporter (extracellular to periplasm) (OXFOtex)
   Oxalate [extracellular space] ⇌ Oxalate [periplasm]
   Genes: WP_074987987.1 or WP_082893374.1

17. Salmochelin S4 Fe III transport via ton system extracellular (SALCHS4FEtonex)
   H+ [periplasm] + Salmochelin-S4-Fe-III [extracellular space] → H+ [cytosol] + Salmochelin-S4-Fe-III [periplasm]

18. Toluene  outer membrane porin transport (TOLtex)
   Toluene [extracellular space] ⇌ Toluene [periplasm]
   Genes: WP_074987987.1 or WP_082893374.1

19. Tetradecanoate transport via facilitated irreversible diffusion (extracellular to periplasm) (TTDCAtexi)
   Tetradecanoate (n-C14:0) [extracellular space] → Tetradecanoate (n-C14:0) [periplasm]
   Genes: WP_066830352.1

20. Tetradecenoate transport via facilitated irreversible diffusion (extracellular to periplasm) (TTDCEAtexi)
   Tetradecenoate (n-C14:1) [extracellular space] → Tetradecenoate (n-C14:1) [periplasm]
   Genes: WP_066830352.1

21. Novobiocin transport via diffusion (extracellular to periplasm) (NOVBCNtex)
   Novobiocin [extracellular space] ⇌ Novobiocin [periplasm]
   Genes: none (spontaneous)

22. Novobiocin transport via TolC system (NOVBCNtpp)
   H+ [periplasm] + Novobiocin [periplasm] → H+ [cytosol] + Novobiocin [extracellular space]
   Genes: WP_066837382.1 and WP_066837551.1 and WP_066837554.1

23. Rifampin transport via diffusion (extracellular to periplasm) (RFAMPtex)
   Rifampin [extracellular space] ⇌ Rifampin [periplasm]
   Genes: none (spontaneous)

24. Rifampin transport via TolC system (RFAMPtpp)
   H+ [periplasm] + Rifampin [periplasm] → H+ [cytosol] + Rifampin [extracellular space]
   Genes: WP_066837382.1 and WP_066837551.1 and WP_066837554.1